MapMan bin: Protein modification > phosphorylation > atypical protein kinase (ABC1)
Species: Ceratophyllum demersum
Database: MapMan bin assignment (PLAZA 5.0)
Identifier: 18.4.22
Parent bin: Protein modification > phosphorylation

Genes assigned to this bin (21):
- CDE05G2324
- CDE07G1688
- CDE05G3543
- CDE08G1592
- CDE02G4109
- CDE01G0332
- CDE08G1171
- CDE09G1340
- CDE04G0255
- CDE05G2915
- CDE02G3012
- CDE02G2203
- CDE04G3525
- CDE01G0669
- CDE05G1393
- CDE09G0629
- CDE02G0588
- CDE05G0655
- CDE06G0042
- CDE09G0950
- CDE02G2717
